Tricarboxylic acid cycle in Flavobacterium psychrolimnae

Class: Carbohydrate metabolism. Proteins placed by automatic annotation (unreviewed entries).

Sub-pathway: (S)-malate from fumarate
Step 1 of 1: fumarate hydratase (EC 4.2.1.2). Genes: fumC (DR980_09745, A0A366AYW7)
  (S)-malate = fumarate + H2O [RHEA:12460]

Sub-pathway: oxaloacetate from (S)-malate (quinone route)
Step 1 of 1: malate dehydrogenase (quinone) (EC 1.1.5.4). Genes: mqo (DR980_05675, A0A366B3P6)
  (S)-malate + a quinone = a quinol + oxaloacetate [RHEA:46012]

Sub-pathway: isocitrate from oxaloacetate
Step 1 of 2: citrate synthase (unknown stereospecificity) (EC 2.3.3.16); citrate (Si)-synthase (EC 2.3.3.1). Genes: gltA (DR980_12585, A0A366AXB9)
  oxaloacetate + acetyl-CoA + H2O = citrate + CoA + H(+) [RHEA:16845]
Step 2 of 2: aconitate hydratase (EC 4.2.1.3). Genes: DR980_15605 (A0A366AW74)
  citrate = D-threo-isocitrate [RHEA:10336]

Sub-pathway: succinate from succinyl-CoA (ligase route)
Step 1 of 1: succinate--CoA ligase (ADP-forming) (EC 6.2.1.5); succinate--CoA ligase (GDP-forming) (EC 6.2.1.4). Genes: sucD (DR980_03530, A0A366B3A9), sucC (DR980_06460, A0A366B454)
  succinate + ATP + CoA = succinyl-CoA + ADP + phosphate [RHEA:17661]
  GTP + succinate + CoA = succinyl-CoA + GDP + phosphate [RHEA:22120]
